EMBL GEMs Novosphingobium malaysiense MUSC 273: Purine and Pyrimidine Biosynthesis
Organism: Novosphingobium malaysiense MUSC 273
21 reactions and 22 genes.
The model file names no subsystems; reactions are grouped by the subsystem or pathway that their identifiers have in BiGG, VMH, KEGG or MetaCyc, so a group may be only a fragment of its pathway.

1. Adenylosuccinate synthase (ADSS), EC 6.3.4.4
   L-Aspartate + GTP + IMP => N6-(1,2-Dicarboxyethyl)-AMP + GDP + 2 H+ + Phosphate  (cytosol)
   Genes: WP_039281991.1

2. Adenylsuccinate lyase (ADSL1r), EC 4.3.2.2
   N6-(1,2-Dicarboxyethyl)-AMP <=> AMP + Fumarate  (cytosol)
   Genes: WP_039282340.1

3. Adenylosuccinate lyase (ADSL2r), EC 4.3.2.2
   (S)-2-[5-Amino-1-(5-phospho-D-ribosyl)imidazole-4-carboxamido]succinate <=> 5-Amino-1-(5-Phospho-D-ribosyl)imidazole-4-carboxamide + Fumarate  (cytosol)
   Genes: WP_039282340.1

4. Phosphoribosylaminoimidazolecarboxamide formyltransferase (AICART), EC 2.1.2.3
   10-Formyltetrahydrofolate + 5-Amino-1-(5-Phospho-D-ribosyl)imidazole-4-carboxamide <=> 5-Formamido-1-(5-phospho-D-ribosyl)imidazole-4-carboxamide + 5,6,7,8-Tetrahydrofolate  (cytosol)
   Genes: WP_039280586.1

5. IMP cyclohydrolase (IMPC), EC 3.5.4.10
   H2O + IMP <=> 5-Formamido-1-(5-phospho-D-ribosyl)imidazole-4-carboxamide  (cytosol)
   Genes: WP_039280586.1

6. Phosphoribosylglycinamide formyltransferase (GARFT), EC 2.1.2.2
   10-Formyltetrahydrofolate + N1-(5-Phospho-D-ribosyl)glycinamide <=> N2-Formyl-N1-(5-phospho-D-ribosyl)glycinamide + H+ + 5,6,7,8-Tetrahydrofolate  (cytosol)
   Genes: WP_039285379.1

7. Phosphoribosylformylglycinamidine synthase (PRFGS), EC 6.3.5.3
   ATP + N2-Formyl-N1-(5-phospho-D-ribosyl)glycinamide + L-Glutamine + H2O => ADP + 2-(Formamido)-N1-(5-phospho-D-ribosyl)acetamidine + L-Glutamate + H+ + Phosphate  (cytosol)
   Genes: WP_039283028.1 or WP_039284355.1

8. Phosphoribosylaminoimidazole synthase (PRAIS), EC 6.3.3.1
   ATP + 2-(Formamido)-N1-(5-phospho-D-ribosyl)acetamidine => ADP + 5-amino-1-(5-phospho-D-ribosyl)imidazole + 2 H+ + Phosphate  (cytosol)
   Genes: WP_039284695.1

9. Aspartate carbamoyltransferase (ASPCT), EC 2.1.3.2
   L-Aspartate + Carbamoyl phosphate => N-Carbamoyl-L-aspartate + H+ + Phosphate  (cytosol)
   Genes: WP_039278356.1

10. Dihydroorotase (DHORTS), EC 3.5.2.3
   (S)-Dihydroorotate + H2O <=> N-Carbamoyl-L-aspartate + H+  (cytosol)
   Genes: WP_039278358.1 or WP_039280579.1 or WP_039286571.1 or WP_039288088.1

11. CTP synthase (glutamine) (CTPS2), EC 6.3.4.2
   ATP + L-Glutamine + H2O + UTP => ADP + CTP + L-Glutamate + 2 H+ + Phosphate  (cytosol)
   Genes: WP_039284028.1

12. Dihydoorotic acid dehydrogenase (quinone8) (DHORD2)
   (S)-Dihydroorotate + Ubiquinone-8 => Orotate + Ubiquinol-8  (cytosol)
   Genes: WP_039288794.1

13. Orotate phosphoribosyltransferase (ORPT), EC 2.4.2.10
   Orotidine 5'-phosphate + Diphosphate <=> Orotate + 5-Phospho-alpha-D-ribose 1-diphosphate  (cytosol)
   Genes: WP_039288151.1

14. Glutamine phosphoribosyldiphosphate amidotransferase (GLUPRT), EC 2.4.2.14
   L-Glutamine + H2O + 5-Phospho-alpha-D-ribose 1-diphosphate => L-Glutamate + Diphosphate + 5-Phospho-beta-D-ribosylamine  (cytosol)
   Genes: WP_039282247.1

15. Phosphoribosylglycinamide synthase (PRAGSr), EC 6.3.4.13
   ATP + Glycine + 5-Phospho-beta-D-ribosylamine <=> ADP + N1-(5-Phospho-D-ribosyl)glycinamide + H+ + Phosphate  (cytosol)
   Genes: WP_039284695.1 or WP_039288630.1

16. Dihydroorotic acid (menaquinone-8) (DHORD5)
   (S)-Dihydroorotate + Menaquinone 8 => Menaquinol 8 + Orotate  (cytosol)
   Genes: WP_039288794.1

17. IMP dehydrogenase (IMPD), EC 1.1.1.205
   H2O + IMP + Nicotinamide adenine dinucleotide => H+ + Nicotinamide adenine dinucleotide - reduced + Xanthosine 5'-phosphate  (cytosol)
   Genes: WP_039282222.1 or WP_039288723.1

18. GMP synthase (GMPS), EC 6.3.5.2
   ATP + Ammonium + Xanthosine 5'-phosphate => AMP + GMP + 2 H+ + Diphosphate  (cytosol)
   Genes: WP_039280872.1

19. GMP synthase (GMPS2), EC 6.3.5.2
   ATP + L-Glutamine + H2O + Xanthosine 5'-phosphate => AMP + L-Glutamate + GMP + 2 H+ + Diphosphate  (cytosol)
   Genes: WP_039280872.1

20. Orotidine-5'-phosphate decarboxylase (OMPDC), EC 4.1.1.23
   H+ + Orotidine 5'-phosphate => CO2 + UMP  (cytosol)
   Genes: WP_039282333.1

21. Phosphoribosylaminoimidazolesuccinocarboxamide synthase (PRASCSi), EC 6.3.2.6
   5-amino-1-(5-phospho-D-ribosyl)imidazole-4-carboxylate + L-Aspartate + ATP => (S)-2-[5-Amino-1-(5-phospho-D-ribosyl)imidazole-4-carboxamido]succinate + ADP + H+ + Phosphate  (cytosol)
   Genes: WP_039284640.1